EMBL GEMs Planomicrobium okeanokoites Marseille P2029: Glycine, serine, alanine, and threonine metabolism
Organism: Planomicrobium okeanokoites Marseille P2029
3 reactions and 1 gene.
The model file names no subsystems; reactions are grouped by the subsystem or pathway that their identifiers have in BiGG, VMH, KEGG or MetaCyc, so a group may be only a fragment of its pathway.

1. HSDx, EC 1.1.1.3
   L-Homoserine + Nicotinamide adenine dinucleotide ⇌ L-Aspartate 4-semialdehyde + H+ + Nicotinamide adenine dinucleotide - reduced  (cytosol)

2. L-allo-Threonine Aldolase, EC 4.1.2.5
   L-Allo-threonine → Acetaldehyde + Glycine  (cytosol)
   Genes: WP_084244418.1

3. Threonine aldolase, EC 4.1.2.5
   L-Threonine → Acetaldehyde + Glycine  (cytosol)
   Genes: WP_084244418.1